Organism: Phialocephala subalpina. Proteins placed by automatic annotation (unreviewed entries).

Sub-pathway: L-alanine and anthranilate from L-kynurenine
Step 1 of 1: kynureninase (EC 3.7.1.3). Genes: BNA5 (PAC_09004, A0A1L7X265)
  L-kynurenine + H2O = anthranilate + L-alanine + H(+) [RHEA:16813]
  3-hydroxy-L-kynurenine + H2O = 3-hydroxyanthranilate + L-alanine + H(+) [RHEA:25143]
Step 1 of 1: kynureninase (EC 3.7.1.3). Genes: BNA5 (PAC_01224, A0A1L7WF47)
  3-hydroxy-L-kynurenine + H2O = 3-hydroxyanthranilate + L-alanine + H(+) [RHEA:25143]
  L-kynurenine + H2O = anthranilate + L-alanine + H(+) [RHEA:16813]

Pathway: L-kynurenine degradation (amino-acid degradation) in Phialocephala subalpina.
